Organism: Setaria italica
Source: MapMan bin assignment (PLAZA 5.0)

Component FtsZ1 (1):
Seita.3G028800

Component FtsZ2 (2):
Seita.3G224900, Seita.4G182300

MapMan bin: Cell cycle organisation > organelle division > plastid division > FtsZ prokaryotic-tubulin filaments
Identifier: 13.6.1.1
Parent bin: Cell cycle organisation > organelle division > plastid division
Child terms with annotated genes: Cell cycle organisation > organelle division > plastid division > FtsZ prokaryotic-tubulin filaments > component FtsZ1 (1); Cell cycle organisation > organelle division > plastid division > FtsZ prokaryotic-tubulin filaments > component FtsZ2 (2)
